# Taurine and hypotaurine metabolism - Ponticoccus alexandrii
KEGG pathway palx00430
Organism: Ponticoccus alexandrii (Prokaryotes > Bacteria > Alphaproteobacteria > Ponticoccus)
Projected from a reference pathway through KEGG orthologs, so not all of it need apply to this organism.
Class: Metabolism > Metabolism of other amino acids

[Reactions]
- Acetyl-CoA <=> Acetyl phosphate. Acetyl-CoA + Orthophosphate <=> CoA + Acetyl phosphate (R00230, EC 2.3.1.8). Catalysed by phosphate acetyltransferase: GQA70_18630.
- Sulfoacetaldehyde => Acetyl phosphate + Sulfite. Sulfoacetaldehyde + Orthophosphate <=> Acetyl phosphate + Sulfite (R05651, EC 2.3.3.15). Catalysed by sulfoacetaldehyde acetyltransferase: xsc (GQA70_18625).
- Taurine => 5-L-Glutamyl-taurine. (5-L-Glutamyl)-peptide + Taurine <=> Peptide + 5-L-Glutamyl-taurine (R01687, EC 2.3.2.2). Catalysed by gamma-glutamyltranspeptidase / glutathione hydrolase: GQA70_03250, ggt (GQA70_18465).
- Taurine + Pyruvate <=> Sulfoacetaldehyde + L-Alanine (R05652, EC 2.6.1.77). Catalysed by taurine-pyruvate aminotransferase: GQA70_15780.
- L-Alanine <=> Pyruvate. L-Alanine + NAD+ + H2O <=> Pyruvate + Ammonia + NADH + H+ (R00396, EC 1.4.1.1). Catalysed by alanine dehydrogenase: ald (GQA70_14235).
